MyD88 cascade initiated on plasma membrane

Organism: Plasmodium falciparum
Source: Reactome R-PFA-975871; GO: MyD88-dependent toll-like receptor signaling pathway (GO:0002755)

Inferred computationally, by protein orthology, from the curated human pathway; names of forms and residue numbers follow that pathway's proteins.

Parent pathway: Toll Like Receptor 10 (TLR10) Cascade; Toll Like Receptor 5 (TLR5) Cascade
Sub-pathways:
- MAP kinase activation

PMID: 15728506, 16239509, 10435584, 9430229

Participating genes (sub-pathways included) (9): CDPK1, CDPK2, CDPK3, CDPK4, PF3D7_0926000, PF3D7_1104900, PF3D7_1352600, Q7KQK7, Q8IID5